Organism: Fragaria vesca
Source: MapMan bin assignment (PLAZA 5.0)

Component APC1 (1):
FvH4_7g24630

Component APC4 (1):
FvH4_3g04050

Component APC5 (1):
FvH4_6g38720

MapMan bin: Cell cycle organisation > mitosis and meiosis > metaphase to anaphase transition > Anaphase-Promoting Complex/Cyclosome (APC/C)-dependent ubiquitination > APC/C E3 ubiquitin protein ligase complex > platform subcomplex
Identifier: 13.3.3.1.1.1
Parent bin: Cell cycle organisation > mitosis and meiosis > metaphase to anaphase transition > Anaphase-Promoting Complex/Cyclosome (APC/C)-dependent ubiquitination > APC/C E3 ubiquitin protein ligase complex
Child terms with annotated genes: Cell cycle organisation > mitosis and meiosis > metaphase to anaphase transition > Anaphase-Promoting Complex/Cyclosome (APC/C)-dependent ubiquitination > APC/C E3 ubiquitin protein ligase complex > platform subcomplex > component APC1 (1); Cell cycle organisation > mitosis and meiosis > metaphase to anaphase transition > Anaphase-Promoting Complex/Cyclosome (APC/C)-dependent ubiquitination > APC/C E3 ubiquitin protein ligase complex > platform subcomplex > component APC4 (1); Cell cycle organisation > mitosis and meiosis > metaphase to anaphase transition > Anaphase-Promoting Complex/Cyclosome (APC/C)-dependent ubiquitination > APC/C E3 ubiquitin protein ligase complex > platform subcomplex > component APC5 (1)
